Pathway: Novobiocin biosynthesis - Sphingobium yanoikuyae
KEGG pathway sya00401
Organism: Sphingobium yanoikuyae (Prokaryotes > Bacteria > Alphaproteobacteria > Sphingobium)
Projected from a reference pathway through KEGG orthologs, so not all of it need apply to this organism.
Class: Metabolism > Biosynthesis of other secondary metabolites

[Reactions]
- L-Tyrosine <=> 3-(4-Hydroxyphenyl)pyruvate. L-Tyrosine + 2-Oxoglutarate <=> 3-(4-Hydroxyphenyl)pyruvate + L-Glutamate (R00734, EC 2.6.1.1, 2.6.1.57, 2.6.1.9). Catalysed by aspartate aminotransferase: A6768_25690; histidinol-phosphate aminotransferase: A6768_02270, A6768_15320, A6768_15325, A6768_15770, A6768_19950; aromatic-amino-acid transaminase: A6768_22400.
- Prephenate => 3-(4-Hydroxyphenyl)pyruvate. Prephenate + NAD+ <=> 3-(4-Hydroxyphenyl)pyruvate + CO2 + NADH + H+ (R01728, EC 1.3.1.12). Catalysed by cyclohexadieny/prephenate dehydrogenase: A6768_19955.
